A KEGG organism pathway
Organism: Kyrpidia tusciae (Prokaryotes > Bacteria > Bacilli > Kyrpidia)
Genes are placed on KEGG's reference pathway by orthology. The organism may not use every step.

[Reaction sequence 1]
1. Nitrate <=> Nitrite. Nitrite + Acceptor + H2O <=> Nitrate + Reduced acceptor (R00798, EC 1.7.99.-). Catalysed by nitrate reductase / nitrite oxidoreductase, alpha subunit: Btus_1655; nitrate reductase / nitrite oxidoreductase, beta subunit: Btus_1654; assimilatory nitrate reductase catalytic subunit: Btus_1163; nitrate reductase gamma subunit: Btus_1652.
2. Nitrite => Ammonia. Ammonia + 3 NAD+ + 2 H2O <=> Nitrite + 3 NADH + 3 H+ (R00787, EC 1.7.1.4). Catalysed by nitrite reductase [NAD(P)H] small subunit: Btus_1161; nitrite reductase [NAD(P)H] large subunit: Btus_1162. Alternatively: Ammonia + 3 NADP+ + 2 H2O <=> Nitrite + 3 NADPH + 3 H+ (R00789, EC 1.7.1.4). Catalysed by nitrite reductase [NAD(P)H] small subunit: Btus_1161; nitrite reductase [NAD(P)H] large subunit: Btus_1162.

[Further reactions]
Nitric oxide => Nitrous oxide. 2 Nitric oxide + 2 Ferrocytochrome c + 2 H+ <=> Nitrous oxide + 2 Ferricytochrome c + H2O (R00294, EC 1.7.2.5). Catalysed by nitric oxide reductase subunit B: Btus_2112.
Nitrate => Nitrite. Nitrate + Hydroquinone <=> Nitrite + Quinone + H2O (R09497, EC 1.7.5.1). Catalysed by nitrate reductase / nitrite oxidoreductase, alpha subunit: Btus_1655; nitrate reductase / nitrite oxidoreductase, beta subunit: Btus_1654; nitrate reductase gamma subunit: Btus_1652.
Ammonia => L-Glutamine. ATP + L-Glutamate + Ammonia <=> ADP + Orthophosphate + L-Glutamine (R00253, EC 6.3.1.2). Catalysed by glutamine synthetase: Btus_0476, Btus_1642, Btus_1374.
L-Glutamate <=> Ammonia. L-Glutamate + NAD+ + H2O <=> 2-Oxoglutarate + Ammonia + NADH + H+ (R00243, EC 1.4.1.2). Catalysed by glutamate dehydrogenase: Btus_1982, Btus_2374, Btus_1781.
L-Glutamate <=> Ammonia. L-Glutamate + NADP+ + H2O <=> 2-Oxoglutarate + Ammonia + NADPH + H+ (R00248, EC 1.4.1.13). Catalysed by glutamate synthase (NADPH) large chain: Btus_1793.
L-Glutamine => L-Glutamate. 2 L-Glutamate + NADP+ <=> L-Glutamine + 2-Oxoglutarate + NADPH + H+ (R00114, EC 1.4.1.13). Catalysed by glutamate synthase (NADPH) large chain: Btus_1793.
CO2 => HCO3-. HCO3- + H+ <=> CO2 + H2O (R10092, EC 4.2.1.1). Catalysed by carbonic anhydrase: Btus_2913, Btus_1385.
HCO3- + Cyanate => Carbamate. Cyanate + H+ + HCO3- <=> CO2 + Carbamate (R03546, EC 4.2.1.104). Catalysed by cyanate lyase: Btus_0550.
2-Nitropropane => Nitrite. Ethylnitronate + Oxygen + Reduced FMN <=> Acetaldehyde + Nitrite + FMN + H2O (R00025, EC 1.13.12.16). Catalysed by nitronate monooxygenase: Btus_0933.
Formamide => Ammonia + Formate. Formamide + H2O <=> Formate + Ammonia (R00524, EC 3.5.1.49). Catalysed by formamidase: Btus_2565.

[Other genes on the map]
Btus_1658: major facilitator superfamily MFS_1 [K02575]
Btus_1164: major facilitator superfamily MFS_1 [K02575]

The pathway described above: Nitrogen metabolism - Kyrpidia tusciae
KEGG pathway bts00910
Class: Metabolism > Energy metabolism

[Modules complete in this genome]
Assimilatory nitrate reduction, nitrate => ammonia (M00531)
